AA4G00157 targets
Aethionema arabicum, PlantRegMap

Method: promoter motif matches that lie in conserved elements or pass the FunTFBS conservation filter

Targets with a functional binding site (FunTFBS) (19):
AA32G00844, AA31G00659, AA30G00083, AA593G00002, AA32G00025, AA54G00273, AA561G00001, AA53G00242, AA27G00036, AA21G00181, AA4G00145, AA33G00242, AA168G00002, AA4G00241, AA26G00171, AA21G00021, AA102G00239, AA43G00114, AA60G00079

Targets with a motif in a conserved element (196):
AA100G00008, AA102G00036, AA102G00106, AA102G00119, AA102G00165, AA102G00276, AA104G00006, AA109G00012, AA10G00188, AA10G00300, AA10G00305, AA10G00346, AA10G00466, AA111G00002, AA11G00059, AA123G00077, AA127G00004, AA12G00163, AA12G00213, AA134G00008, AA14G00034, AA14G00070, AA14G00080, AA15G00035, AA15G00139,
AA16G00091, AA16G00092, AA17G00091, AA18G00118, AA18G00193, AA190G00008, AA19G00056, AA19G00168, AA19G00265, AA19G00332, AA1G00076, AA1G00088, AA209G00005, AA20G00060, AA21G00225, AA21G00233, AA21G00314, AA21G00437, AA25G00023, AA264G00001, AA26G00072, AA26G00109, AA26G00176, AA26G00340, AA26G00380,
AA26G00410, AA26G00418, AA26G00471, AA26G00477, AA26G00527, AA26G00812, AA295G00001, AA295G00003, AA29G00127, AA2G00030, AA2G00079, AA30G00209, AA30G00345, AA31G00039, AA31G00274, AA31G00290, AA31G00297, AA31G00374, AA31G00398, AA31G00436, AA31G00437, AA31G00466, AA31G00617, AA31G00653, AA31G00666,
AA31G00794, AA320G00001, AA32G00387, AA32G00485, AA32G00496, AA32G00583, AA32G00605, AA32G00606, AA32G00656, AA32G00669, AA32G00733, AA32G00954, AA32G00955, AA32G00964, AA32G00973, AA32G01056, AA32G01191, AA33G00032, AA33G00038, AA33G00077, AA33G00127, AA33G00151, AA37G00096, AA38G00038, AA39G00289,
AA39G00334, AA39G00336, AA39G00532, AA39G00701, AA3G00011, AA3G00292, AA3G00293, AA3G00294, AA3G00295, AA40G00176, AA40G00218, AA40G00359, AA40G00486, AA41G00010, AA44G00028, AA44G00151, AA44G00152, AA44G00305, AA44G00553, AA44G00622, AA462G00002, AA464G00001, AA46G00029, AA46G00046, AA487G00001,
AA4G00161, AA4G00222, AA4G00250, AA4G00296, AA4G00309, AA53G00328, AA53G00417, AA53G00418, AA53G00448, AA53G00541, AA53G00654, AA53G00657, AA53G00696, AA53G00748, AA53G00807, AA53G00827, AA53G00919, AA53G01108, AA53G01142, AA53G01414, AA54G00123, AA54G00124, AA54G00407, AA56G00065, AA57G00397,
AA586G00001, AA5G00039, AA5G00058, AA5G00198, AA60G00050, AA60G00051, AA60G00062, AA60G00116, AA61G00085, AA61G00086, AA61G00152, AA61G00596, AA62G00012, AA64G00018, AA65G00051, AA65G00111, AA65G00325, AA65G00330, AA65G00331, AA69G00050, AA6G00032, AA6G00094, AA6G00095, AA6G00331, AA71G00002,
AA751G00004, AA786G00001, AA80G00011, AA81G00020, AA873G00001, AA87G00135, AA8G00036, AA8G00041, AA8G00051, AA8G00106, AA8G00258, AA8G00259, AA93G00024, AA93G00085, AA93G00175, AA93G00236, AA94G00010, AA97G00025, AA98G00017, AA99G00011, AA9G00181
